Thiamine biosynthesis in Methanolobus zinderi DSM 21339

Genome GCF_013388255.1 (Euryarchaeota); 9 of 11 orthologous groups present.

- ThiC, 4-amino-2-methyl-5-hydroxymethylpyrimidine (HMP) synthase ThiC (COG0422; EC 4.1.99.17): HWN40_RS04820 (WP_176964675.1, 427 aa), HWN40_RS13050 (WP_176966137.1, 415 aa), HWN40_RS13405 (WP_176966197.1, 429 aa)
- ThiD, Hydroxymethylpyrimidine/phosphomethylpyrimidine kinase (COG0351; EC 2.7.1.49;EC 2.7.4.7): HWN40_RS08755 (WP_176965378.1, 445 aa)
- ThiS, Sulfur carrier protein ThiS (COG2104): HWN40_RS03360 (WP_176964430.1, 64 aa)
- ThiE, Thiamine monophosphate synthase (COG0352; EC 2.5.1.3): HWN40_RS09355 (WP_176965482.1, 216 aa)
- ThiI, Adenylyl- and sulfurtransferase ThiI (COG0301; EC 2.8.1.4): HWN40_RS10460 (WP_176965673.1, 389 aa)
- ThiH, 2-iminoacetate synthase ThiH (COG1060; EC 4.1.99.19): HWN40_RS09685 (WP_176965542.1, 373 aa), HWN40_RS09690 (WP_176966371.1, 330 aa)
- ThiL, Thiamine monophosphate kinase (COG0611; EC 2.7.4.16): HWN40_RS11085 (WP_176965791.1, 329 aa)
- ThiM, Hydroxyethylthiazole kinase (COG2145; EC 2.7.1.50): HWN40_RS09360 (WP_176965483.1, 261 aa)
- ThiR, Thiamin biosynthesis enzyme, contains thiamin monophosphate synthase domain (COG1992): HWN40_RS08755 (WP_176965378.1, 445 aa)
Not found in this genome: ThiG (COG2022), ThiN (COG1564)
